GMP biosynthesis in Pelodiscus sinensis

Class: Purine metabolism. Proteins placed by automatic annotation (unreviewed entries).

Sub-pathway: GMP from XMP (L-Gln route)
Step 1 of 1: GMP synthase (glutamine-hydrolyzing) (EC 6.3.5.2). Genes: ENSPSIG00000007196.1 (K7FJ03)
  XMP + L-glutamine + ATP + H2O = GMP + L-glutamate + AMP + diphosphate + 2 H(+) [RHEA:11680]
